Ligand: DSG2
Organism: Macaca mulatta

Receptors in cell-cell communication lists:
1. DSC1: listed by ConnectomeDB2025; inferred from the human pair; PMID 27298358
2. DSC2: listed by ConnectomeDB2025; inferred from the human pair; PMID 27298358
3. DSC3: listed by ConnectomeDB2025; inferred from the human pair; PMID 27298358
4. DSG2: listed by ConnectomeDB2025; inferred from the human pair; PMID 21098030